Protein glycosylation in Cellulomonas algicola

Class: Protein modification. Proteins placed by automatic annotation (unreviewed entries).

Other members. Genes: CTKZ_11530 (A0A401UY16)
